Thiamine metabolism - Bacteroides caccae
KEGG pathway bcac00730
Organism: Bacteroides caccae (Prokaryotes > Bacteria > Bacteroidota > Bacteroides)
The steps and any description are KEGG's general ones. This genome's genes are matched to them by orthology.
Class: Metabolism > Metabolism of cofactors and vitamins

## Thiamine biosynthesis, prokaryotes, AIR (+ DXP/tyrosine) => TMP/TPP (module M00127, partly present)
1) Sulfur-carrier protein => Adenylyl-[sulfur-carrier protein]. Reaction R07459. No gene is listed for this step.
2) Adenylyl-[sulfur-carrier protein] => Thiocarboxy-[sulfur-carrier protein]. Reaction R07461. No gene is listed for this step.
3) New starting compound: L-Tyrosine => Iminoglycine. L-Tyrosine + S-Adenosyl-L-methionine + Reduced acceptor <=> Iminoglycine + 4-Cresol + 5'-Deoxyadenosine + L-Methionine + Acceptor (R10246, EC 4.1.99.19). Catalysed by 2-iminoacetate synthase: thiH (CGC64_12260), hydG (CGC64_17110).
4) 1-Deoxy-D-xylulose 5-phosphate + Iminoglycine + Thiocarboxy-[sulfur-carrier protein] => 2-[(2R,5Z)-2-Carboxy-4-methylthiazol-5(2H)-ylidene]ethyl phosphate. 1-Deoxy-D-xylulose 5-phosphate + Iminoglycine + Thiocarboxy-[sulfur-carrier protein] <=> 2-[(2R,5Z)-2-Carboxy-4-methylthiazol-5(2H)-ylidene]ethyl phosphate + Sulfur-carrier protein + 2 H2O (R10247, EC 2.8.1.10). Catalysed by thiazole synthase: CGC64_12270.
5) 2-[(2R,5Z)-2-Carboxy-4-methylthiazol-5(2H)-ylidene]ethyl phosphate => 2-(2-Carboxy-4-methylthiazol-5-yl)ethyl phosphate. Reaction R09977. No gene is listed for this step.
6) New starting compound: Aminoimidazole ribotide => 4-Amino-2-methyl-5-(phosphooxymethyl)pyrimidine. Aminoimidazole ribotide + S-Adenosyl-L-methionine <=> 4-Amino-2-methyl-5-(phosphooxymethyl)pyrimidine + 5'-Deoxyadenosine + L-Methionine + Formate + CO (R03472, EC 4.1.99.17). Catalysed by phosphomethylpyrimidine synthase: CGC64_12265.
7) 4-Amino-2-methyl-5-(phosphooxymethyl)pyrimidine => 4-Amino-5-hydroxymethyl-2-methylpyrimidine diphosphate. ATP + 4-Amino-2-methyl-5-(phosphooxymethyl)pyrimidine <=> ADP + 4-Amino-5-hydroxymethyl-2-methylpyrimidine diphosphate (R04509, EC 2.7.4.7). Catalysed by hydroxymethylpyrimidine/phosphomethylpyrimidine kinase: thiD (CGC64_13295).
8) 4-Amino-5-hydroxymethyl-2-methylpyrimidine diphosphate + 2-(2-Carboxy-4-methylthiazol-5-yl)ethyl phosphate => Thiamin monophosphate. 4-Amino-5-hydroxymethyl-2-methylpyrimidine diphosphate + 2-(2-Carboxy-4-methylthiazol-5-yl)ethyl phosphate <=> Thiamin monophosphate + Diphosphate + CO2 (R10712, EC 2.5.1.3). Catalysed by thiamine-phosphate pyrophosphorylase: CGC64_12250, CGC64_12275.
9) Thiamin monophosphate => Thiamin diphosphate. ATP + Thiamin monophosphate <=> ADP + Thiamin diphosphate (R00617, EC 2.7.4.16). Catalysed by thiamine-monophosphate kinase: thiL (CGC64_17340).

## Thiamine salvage pathway, HMP/HET => TMP (module M00899, partly present)
1) 5-(2-Hydroxyethyl)-4-methylthiazole => 4-Methyl-5-(2-phosphooxyethyl)thiazole. Reaction R04448. No gene is listed for this step.
2) New starting compound: 4-Amino-5-hydroxymethyl-2-methylpyrimidine => 4-Amino-2-methyl-5-(phosphooxymethyl)pyrimidine. ATP + 4-Amino-5-hydroxymethyl-2-methylpyrimidine <=> ADP + 4-Amino-2-methyl-5-(phosphooxymethyl)pyrimidine (R03471, EC 2.7.1.49). Catalysed by hydroxymethylpyrimidine/phosphomethylpyrimidine kinase: thiD.
3) 4-Amino-2-methyl-5-(phosphooxymethyl)pyrimidine => 4-Amino-5-hydroxymethyl-2-methylpyrimidine diphosphate. Reaction R04509 (thiD), as in step 7 of module M00127.
4) 4-Amino-5-hydroxymethyl-2-methylpyrimidine diphosphate + 4-Methyl-5-(2-phosphooxyethyl)thiazole => Thiamin monophosphate. 4-Amino-5-hydroxymethyl-2-methylpyrimidine diphosphate + 4-Methyl-5-(2-phosphooxyethyl)thiazole <=> Diphosphate + Thiamin monophosphate (R03223, EC 2.5.1.3). Catalysed by thiamine-phosphate pyrophosphorylase: CGC64_12250, CGC64_12275.

## Further reactions
Thiamin monophosphate => Thiamine. Thiamin monophosphate + H2O <=> Thiamine + Orthophosphate (R02135, EC 3.1.3.1, 3.1.3.100). Catalysed by alkaline phosphatase: CGC64_05410, CGC64_00465; ribosome biogenesis GTPase / thiamine phosphate phosphatase: rsgA (CGC64_00370).
Thiamine => Thiamin diphosphate. ATP + Thiamine <=> AMP + Thiamin diphosphate (R00619, EC 2.7.6.2). Catalysed by thiamine pyrophosphokinase: CGC64_06560.
Thiamin diphosphate => Thiamin monophosphate. Thiamin diphosphate + H2O <=> Thiamin monophosphate + Orthophosphate (R00615, EC 3.6.1.-). Catalysed by ribosome biogenesis GTPase / thiamine phosphate phosphatase: rsgA.
Thiamin diphosphate => Thiamin triphosphate. Thiamin diphosphate + ADP <=> Thiamin triphosphate + AMP (R11319, EC 2.7.4.3). Catalysed by adenylate kinase: CGC64_08245.
D-Glyceraldehyde 3-phosphate + Pyruvate => 1-Deoxy-D-xylulose 5-phosphate. Pyruvate + D-Glyceraldehyde 3-phosphate <=> 1-Deoxy-D-xylulose 5-phosphate + CO2 (R05636, EC 2.2.1.7). Catalysed by 1-deoxy-D-xylulose-5-phosphate synthase: CGC64_15300, dxs (CGC64_07010).
